Organism: Marinobacter confluentis. Proteins placed by automatic annotation (unreviewed entries).

Sub-pathway: L-histidine from 5-phospho-alpha-D-ribose 1-diphosphate
Step 1 of 9: ATP phosphoribosyltransferase (EC 2.4.2.17). Genes: hisG (E5Q11_06795, A0A4Z1C9E8)
  1-(5-phospho-beta-D-ribosyl)-ATP + diphosphate = 5-phospho-alpha-D-ribose 1-diphosphate + ATP [RHEA:18473]
Step 2 of 9: phosphoribosyl-ATP diphosphatase (EC 3.6.1.31). Genes: hisE (E5Q11_10150, A0A4Z1BE25)
  1-(5-phospho-beta-D-ribosyl)-ATP + H2O = 1-(5-phospho-beta-D-ribosyl)-5'-AMP + diphosphate + H(+) [RHEA:22828]
Step 3 of 9: phosphoribosyl-AMP cyclohydrolase (EC 3.5.4.19); phosphoribosyl-ATP diphosphatase (EC 3.6.1.31). Genes: hisI (E5Q11_10145, A0A4Z1CAE7)
  1-(5-phospho-beta-D-ribosyl)-5'-AMP + H2O = 1-(5-phospho-beta-D-ribosyl)-5-[(5-phospho-beta-D-ribosylamino)methylideneamino]imidazole-4-carboxamide [RHEA:20049]
  1-(5-phospho-beta-D-ribosyl)-ATP + H2O = 1-(5-phospho-beta-D-ribosyl)-5'-AMP + diphosphate + H(+) [RHEA:22828]
Step 4 of 9: 1-(5-phosphoribosyl)-5-[(5-phosphoribosylamino)methylideneamino]imidazole-4-carboxamide isomerase (EC 5.3.1.16). Genes: hisA (E5Q11_09465, A0A4Z1CI77)
  1-(5-phospho-beta-D-ribosyl)-5-[(5-phospho-beta-D-ribosylamino)methylideneamino]imidazole-4-carboxamide = 5-[(5-phospho-1-deoxy-D-ribulos-1-ylimino)methylamino]-1-(5-phospho-beta-D-ribosyl)imidazole-4-carboxamide [RHEA:15469]
Step 5 of 9: imidazole glycerol-phosphate synthase (EC 4.3.2.10). Genes: hisF (E5Q11_09460, A0A4Z1C2W7)
  5-[(5-phospho-1-deoxy-D-ribulos-1-ylimino)methylamino]-1-(5-phospho-beta-D-ribosyl)imidazole-4-carboxamide + L-glutamine = D-erythro-1-(imidazol-4-yl)glycerol 3-phosphate + 5-amino-1-(5-phospho-beta-D-ribosyl)imidazole-4-carboxamide + L-glutamate + H(+) [RHEA:24793]
Step 5 of 9: imidazole glycerol-phosphate synthase (EC 4.3.2.10); glutaminase (EC 3.5.1.2). Genes: hisH (E5Q11_09470, A0A4Z1CA05)
  5-[(5-phospho-1-deoxy-D-ribulos-1-ylimino)methylamino]-1-(5-phospho-beta-D-ribosyl)imidazole-4-carboxamide + L-glutamine = D-erythro-1-(imidazol-4-yl)glycerol 3-phosphate + 5-amino-1-(5-phospho-beta-D-ribosyl)imidazole-4-carboxamide + L-glutamate + H(+) [RHEA:24793]
  L-glutamine + H2O = L-glutamate + NH4(+) [RHEA:15889]
Step 6 of 9: imidazoleglycerol-phosphate dehydratase (EC 4.2.1.19). Genes: hisB (E5Q11_09475, A0A4Z1BDU3)
  D-erythro-1-(imidazol-4-yl)glycerol 3-phosphate = 3-(imidazol-4-yl)-2-oxopropyl phosphate + H2O [RHEA:11040]
Step 7 of 9: histidinol-phosphate transaminase (EC 2.6.1.9). Genes: hisC (E5Q11_06785, A0A4Z1BCQ6), hisC (E5Q11_05145, A0A4Z1CCP6)
  L-histidinol phosphate + 2-oxoglutarate = 3-(imidazol-4-yl)-2-oxopropyl phosphate + L-glutamate [RHEA:23744]
Step 9 of 9: histidinol dehydrogenase (EC 1.1.1.23). Genes: hisD (E5Q11_06790, A0A4Z1BQT3)
  L-histidinol + 2 NAD(+) + H2O = L-histidine + 2 NADH + 3 H(+) [RHEA:20641]

Not placed at a step:
Other members. Genes: hisZ (E5Q11_07115, A0A4Z1C9K3)

Pathway: L-histidine biosynthesis (amino-acid biosynthesis) in Marinobacter confluentis.
